EMBL GEMs Desulfocapsa sulfexigens DSM 10523: Pyrimidine metabolism
Organism: Desulfocapsa sulfexigens DSM 10523
4 reactions and 2 genes.
The model file names no subsystems; reactions are grouped by the subsystem or pathway that their identifiers have in BiGG, VMH, KEGG or MetaCyc, so a group may be only a fragment of its pathway.

reaction | equation | compartment | EC | gene rule | PMID
DCMPDA: DCMP deaminase | DCMP + H+ + H2O ⇌ DUMP + Ammonium | cytosol | 3.5.4.12 | WP_015405423.1 | -
ITCY: ITP:cytidine 5'-phosphotransferase | Cytidine + ITP → CMP + H+ + IDP | cytosol | 2.7.1.48 | - | -
PYK5: Pyruvate kinase(5) | H+ + IDP + Phosphoenolpyruvate → ITP + Pyruvate | cytosol | 2.7.1.40 | WP_015402588.1 | -
URIK3: Uridine kinase (ITP:Uridine) | ITP + Uridine → H+ + IDP + UMP | cytosol | 2.7.1.48 | - | -